Amino acid biosynthesis

Organism: Nicotiana attenuata
Source: Plant Reactome R-NAT-5655122; GO: amino acid biosynthetic process (GO:0008652)

Inferred computationally, by protein orthology, from the curated rice pathway; names of forms and residue numbers follow that pathway's proteins.

Parent pathway: Amino acid metabolism
Sub-pathways:
- Alanine biosynthesis III
- Beta-alanine biosynthesis I
- Beta-alanine biosynthesis II
- Beta-alanine biosynthesis III
- Beta-alanine betaine biosynthesis
- Arginine biosynthesis
- Arginine biosynthesis II (acetyl cycle)
- Arginine degradation
- Asparagine biosynthesis
- Asparagine biosynthesis III
- Aspartate biosynthesis I
- Canavanine biosynthesis
- Citrulline biosynthesis
- Cysteine biosynthesis I
- Glutamate biosynthesis I
- Glutamate biosynthesis IV
- Glutamate biosynthesis V
- Glutamine biosynthesis I
- Glycine biosynthesis I
- Histidine biosynthesis I
- Homocysteine biosynthesis
- Homoserine biosynthesis
- Isoleucine biosynthesis from threonine
- Leucine biosynthesis
- Lysine biosynthesis I
- Lysine biosynthesis II
- Lysine biosynthesis VI
- Methionine biosynthesis II
- Ornithine biosynthesis
- Phenylalanine biosynthesis I
- Tryptophan biosynthesis
- Proline biosynthesis I
- Proline biosynthesis V (from arginine)
- Threonine biosynthesis from homoserine
- Valine biosynthesis
- Chorismate biosynthesis
- Glycine betaine biosynthesis III

Genes (sub-pathways included) (174): A4A49_01498, A4A49_03560, A4A49_14591, A4A49_22445, A4A49_40156, A4A49_53897, A4A49_58617, AATC, ACX2, ACX4_0, ACX4_1, ADT1, ADT2, AIM1_0, AIM1_1, AK2, AKH_0, AKH_1, ALD1, ALDH10A8, ALDH12A1, ALDH3F1_0, ALDH3F1_1, ALDH7B4, AMO_0, ARGAH1, ASA1, ASA2, ASB1_0, ASP1_2, ASP5, BCAT3_3, BOI_0, BRG2_1, CARA, CBSX3_0, CM2, COMT1_1, CS1_1, DAP, DAPB1, DHAD, DHAPS-1_0, DHPS1, DHQS, DHS2, DVR_0, EPSPS-1_0, GAPC, GAPC2_0, GAPC2_1, GAPC3, GAPCP2_0, GAPCP2_1, GLNA_0, GLNA_1, GLNA_2, GLO4_0, GLO4_1, GLT1, GOX_0, GOX_3, GS1-2, HIS3, HISN1B, HISN2, HISN3_0, HISN3_1, HISN7_1, HISN7_2, HISN8_0, HISN8_1, HMT-2_1, HMT1, HPA_0, HPA_1, HSK_0, HSK_2, IDH1_1, IGPS_0, IGPS_1, IIL1_2, ILVH, IPMSA_0, IPMSA_4, IPMSB_1, LEU3, LOC109205491, LOC109205789, LOC109209275, LOC109210875, LOC109212745, LOC109213206, LOC109213532, LOC109216117, LOC109217545, LOC109218338, LOC109218873, LOC109218926, LOC109219398, LOC109220398, LOC109220679, LOC109221888, LOC109223541, LOC109223546, LOC109226219, LOC109226235, LOC109226540, LOC109226895, LOC109229013, LOC109229522, LOC109229531, LOC109230869, LOC109231008, LOC109232305, LOC109233332, LOC109233439, LOC109234207, LOC109236512, LOC109236765, LOC109237185, LOC109237737, LOC109238012, LOC109238602, LOC109239251, LOC109240631, LOC109241824, LOC109243293, LOC109244706, LYSA1_0, LYSA1_1, MS1_1, NAGK, NAGS1_0, NAGS1_1, NIFS1, OMR1_3, P5CR, PAI1_0, PAI1_1, PAO1, PAO5_0, PAO5_1, PAO5_2, PAT1_2, PAT1_4, PAT_1, POX1_2, POX2, PYD1, PYD2_1, PYD3, PYRB1, SAT1, SAT2, SAT3, SAT5, SHKB, SHM7_0, SHM7_1, SK, SKL1, SKL2, TAT_0, TAT_1, TAT_3, TD, THRC_0, THRC_1, THRC_2, TSA1, TSB2_0, VAT1, WIN1_2